Organism: Thermococcus thioreducens. Proteins placed by automatic annotation (unreviewed entries).

Sub-pathway: 2-(alpha-D-mannosyl)-D-glycerate from GDP-alpha-D-mannose (MPG route)
Step 2 of 2: mannosyl-3-phosphoglycerate phosphatase (EC 3.1.3.70). Genes: mngB (A3L14_03250, A0A0Q2M405)
  2-O-(alpha-D-mannosyl)-3-phosphoglycerate + H2O = (2R)-2-O-(alpha-D-mannosyl)-glycerate + phosphate [RHEA:19309]

Pathway: 2-(alpha-D-mannosyl)-D-glycerate biosynthesis (carbohydrate biosynthesis) in Thermococcus thioreducens.
